Organism: Homo sapiens
Evidence: text mining, prediction, high-throughput screens or automatic expansion of pathway diagrams; not curated as such by hand

Text-mined or predicted regulation:
1. Transcription factors without a cited paper, each regulates transcription of [this gene product]: GATA2 [PAZAR, DoRothEA confidence D]

Target: DDX43
Identifier: Q9NXZ2
Protein name: Probable ATP-dependent RNA helicase DDX43